Lipoprotein biosynthesis (signal peptide cleavage) in Parasporobacterium paucivorans DSM 15970

Class: Protein modification. Proteins placed by automatic annotation (unreviewed entries).

Other members. Genes: lspA (SAMN02745691_00053, A0A1M6A3M8)
